A KEGG organism pathway
Organism: Spirosoma foliorum (Prokaryotes > Bacteria > Bacteroidota > Spirosoma)
Projected from a reference pathway through KEGG orthologs, so not all of it need apply to this organism.

Reaction sequence 1 (genes listed for only part of it):
Step 1: Hydroxyproline <=> cis-4-Hydroxy-D-proline. Reaction R03296. No gene is listed for this step.
Step 2: cis-4-Hydroxy-D-proline => 1-Pyrroline-4-hydroxy-2-carboxylate. Reaction R11428. No gene is listed for this step.
Step 3: 1-Pyrroline-4-hydroxy-2-carboxylate => 2,5-Dioxopentanoate. 1-Pyrroline-4-hydroxy-2-carboxylate + H2O <=> 2,5-Dioxopentanoate + Ammonia (R02280, EC 3.5.4.22). Catalysed by 1-pyrroline-4-hydroxy-2-carboxylate deaminase: H3H32_20975.
Step 4: 2,5-Dioxopentanoate => 2-Oxoglutarate. 2,5-Dioxopentanoate + NADP+ + H2O <=> 2-Oxoglutarate + NADPH + H+ (R00264, EC 1.2.1.26). Catalysed by 2,5-dioxopentanoate dehydrogenase: H3H32_20960.

Further reactions:
D-Ornithine <=> 5-Amino-2-oxopentanoic acid. D-Ornithine + 2-Oxo acid <=> 5-Amino-2-oxopentanoic acid + D-Amino acid (R02459, EC 2.6.1.21). Catalysed by D-alanine transaminase: H3H32_30425.
D-Arginine <=> 5-Guanidino-2-oxopentanoate. D-Arginine + 2-Oxo acid <=> 5-Guanidino-2-oxopentanoate + D-Amino acid (R02924, EC 2.6.1.21). Catalysed by D-alanine transaminase: H3H32_30425.
L-Arginine <=> D-Arginine (R00567, EC 5.1.1.10). Catalysed by amino-acid racemase: H3H32_08735.
L-Alanine <=> D-Alanine (R00401, EC 5.1.1.1). Catalysed by Alr-MurF fusion protein: H3H32_11715.
D-Alanine <=> Pyruvate. D-Alanine + 2-Oxoglutarate <=> Pyruvate + D-Glutamate (R01148, EC 2.6.1.21). Catalysed by D-alanine transaminase: H3H32_30425.
D-Alanine => D-Alanyl-D-alanine. ATP + 2 D-Alanine <=> ADP + Orthophosphate + D-Alanyl-D-alanine (R01150, EC 6.3.2.4). Catalysed by D-alanine-D-alanine ligase: H3H32_09225.
D-Alanine <=> Pyruvate. D-Amino acid + Pyruvate <=> 2-Oxo acid + D-Alanine (R01344, EC 2.6.1.21). Catalysed by D-alanine transaminase: H3H32_30425.
L-Glutamine <=> D-Glutamine (R00579, EC 5.1.1.10). Catalysed by amino-acid racemase: H3H32_08735.
D-Glutamine => D-Glutamate. D-Glutamine + H2O <=> D-Glutamate + Ammonia (R01579, EC 3.5.1.2). Catalysed by phosphoribosylformylglycinamidine synthase subunit PurQ / glutaminase: purQ (H3H32_01055).
D-Glutamate => UDP-N-acetylmuramoyl-L-alanyl-D-glutamate. ATP + UDP-N-acetylmuramoyl-L-alanine + D-Glutamate <=> ADP + Orthophosphate + UDP-N-acetylmuramoyl-L-alanyl-D-glutamate (R02783, EC 6.3.2.9). Catalysed by UDP-N-acetylmuramoylalanine--D-glutamate ligase: murD (H3H32_27285).
N-Acetyl-D-glutamate <=> N-Acetyl-L-glutamate (R13097, EC 5.1.1.25). Catalysed by L-Ala-D/L-Glu epimerase / N-acetyl-D-glutamate racemase: H3H32_22145, H3H32_25595.
L-Glutamate <=> D-Glutamate (R00260, EC 5.1.1.3). Catalysed by glutamate racemase: murI (H3H32_13440).
L-Serine <=> D-Serine (R00589, EC 5.1.1.10). Catalysed by amino-acid racemase: H3H32_08735.
L-Ornithine <=> D-Ornithine (R00672, EC 5.1.1.10). Catalysed by amino-acid racemase: H3H32_08735.
D-Phenylalanine => Phenylpyruvate. D-Phenylalanine + H2O + Quinone <=> Phenylpyruvate + Ammonia + Hydroquinone (R01374, EC 1.4.5.1). Catalysed by D-amino-acid dehydrogenase: H3H32_20965.
D-Phenylalanine <=> Phenylpyruvate. D-Phenylalanine + 2-Oxoglutarate <=> Phenylpyruvate + D-Glutamate (R01582, EC 2.6.1.21). Catalysed by D-alanine transaminase: H3H32_30425.
L-Cysteine <=> D-Cysteine (R00903, EC 5.1.1.10). Catalysed by amino-acid racemase: H3H32_08735.
D-Cysteine => Pyruvate. D-Cysteine + H2O <=> Hydrogen sulfide + Ammonia + Pyruvate (R01874, EC 4.4.1.15). Catalysed by D-cysteine desulfhydrase: H3H32_16940.
LL-2,6-Diaminoheptanedioate <=> meso-2,6-Diaminoheptanedioate (R02735, EC 5.1.1.7). Catalysed by diaminopimelate epimerase: H3H32_15090.
meso-2,6-Diaminoheptanedioate => L-Lysine. meso-2,6-Diaminoheptanedioate <=> L-Lysine + CO2 (R00451, EC 4.1.1.20). Catalysed by diaminopimelate decarboxylase: lysA (H3H32_24885).
L-Lysine <=> D-Lysine (R00460, EC 5.1.1.10). Catalysed by amino-acid racemase: H3H32_08735.
D-Lysine => 6-Amino-2-oxohexanoate. D-Lysine + 2-Oxo acid <=> 6-Amino-2-oxohexanoate + D-Amino acid (R02851, EC 2.6.1.21). Catalysed by D-alanine transaminase: H3H32_30425.

Name of this pathway: D-Amino acid metabolism - Spirosoma foliorum
KEGG pathway sfol00470
Class: Metabolism > Metabolism of other amino acids
